S-adenosyl-L-methionine biosynthesis in Nocardia neocaledoniensis

Class: Amino-acid biosynthesis. Proteins placed by automatic annotation (unreviewed entries).

Sub-pathway: S-adenosyl-L-methionine from L-methionine
Step 1 of 1: methionine adenosyltransferase (EC 2.5.1.6). Genes: metK (DFR69_101260, A0A317P3A1)
  L-methionine + ATP + H2O = S-adenosyl-L-methionine + phosphate + diphosphate [RHEA:21080]
